DNA replication in Paracoccus litorisediminis

Class: Genetic information processing. Proteins placed by automatic annotation (unreviewed entries).

Member: ribonucleoside-diphosphate reductase (EC 1.17.4.1). Genes: nrdE (GL300_02625, A0A844HJX6), nrdF (GL300_02630, A0A844HK60)
  a 2'-deoxyribonucleoside 5'-diphosphate + [thioredoxin]-disulfide + H2O = a ribonucleoside 5'-diphosphate + [thioredoxin]-dithiol [RHEA:23252]
